Isoquinoline alkaloid biosynthesis in Erwinia tasmaniensis Et1/99
Subsystem of Path2Models BMID000000141554, a genome-scale metabolic model of Erwinia tasmaniensis Et1/99. It holds 2 reactions and 3 genes.
The model assigns no subsystems; reactions are grouped by the KEGG pathway of their KEGG reaction, so a group may be only a fragment of its pathway. Arrows are two-way because the pipeline did not curate directions.

- 2-oxoglutarate + L-tyrosine zwitterion <=> 3-(4-hydroxyphenyl)pyruvate + L-glutamate in the intracellular. L-tyrosine:2-oxoglutarate aminotransferase (EC 2.6.1.1, 2.6.1.5, 2.6.1.57, 2.6.1.9), encoded by ETA_21260 or ETA_13540 or ETA_30910.
- H(+) + H2O + dioxygen + L-tyrosine zwitterion <=> H(+) + NH4(+) + 3-(4-hydroxyphenyl)pyruvate + hydrogen peroxide in the intracellular. L-Tyrosine:oxygen oxidoreductase (deaminating) (EC 1.4.3.2), encoded by ETA_13540 or ETA_21260 or ETA_30910.

Genes: ETA_21260, ETA_13540, ETA_30910